A KEGG organism pathway
Organism: Curtobacterium sp. BH-2-1-1 (Prokaryotes > Bacteria > Actinomycetota > Curtobacterium)
Genes are placed on KEGG's reference pathway by orthology. The organism may not use every step.

Reactions:
* OPC8-CoA => trans-2-Enoyl-OPC8-CoA. OPC8-CoA + FAD <=> trans-2-Enoyl-OPC8-CoA + FADH2 (R07888, EC 1.3.3.6). Catalysed by acyl-CoA oxidase: BJK06_17190.
* 3-Oxo-OPC8-CoA => OPC6-CoA. OPC6-CoA + Acetyl-CoA <=> CoA + 3-Oxo-OPC8-CoA (R07891, EC 2.3.1.16). Catalysed by acetyl-CoA acyltransferase: BJK06_16585.
* OPC6-CoA => trans-2-Enoyl-OPC6-CoA. OPC6-CoA + FAD <=> trans-2-Enoyl-OPC6-CoA + FADH2 (R07892, EC 1.3.3.6). Catalysed by acyl-CoA oxidase: BJK06_17190.
* 3-Oxo-OPC6-CoA => OPC4-CoA. OPC4-CoA + Acetyl-CoA <=> CoA + 3-Oxo-OPC6-CoA (R07895, EC 2.3.1.16). Catalysed by acetyl-CoA acyltransferase: BJK06_16585.
* OPC4-CoA => trans-2-Enoyl-OPC4-CoA. OPC4-CoA + FAD <=> trans-2-Enoyl-OPC4-CoA + FADH2 (R07896, EC 1.3.3.6). Catalysed by acyl-CoA oxidase: BJK06_17190.
* 3-Oxo-OPC4-CoA => (+)-7-Isojasmonic acid CoA. (+)-7-Isojasmonic acid CoA + Acetyl-CoA <=> CoA + 3-Oxo-OPC4-CoA (R07899, EC 2.3.1.16). Catalysed by acetyl-CoA acyltransferase: BJK06_16585.

Name of this pathway: alpha-Linolenic acid metabolism - Curtobacterium sp. BH-2-1-1
KEGG pathway cub00592
Class: Metabolism > Lipid metabolism
